Gut microbiome atlas model msp_0402: Butanoate metabolism
Organism: unclassified Lachnoclostridium (metagenomic species pangenome msp_0402)
9 reactions.
The model file names no subsystems; reactions are grouped by the subsystem or pathway that their identifiers have in BiGG, VMH, KEGG or MetaCyc, so a group may be only a fragment of its pathway.

reaction | equation | compartment | EC | gene rule | PMID
rxn00803: Maleate cis-trans-isomerase | Maleate <-> Fumarate | cytosol | 5.2.1.1 | - | -
rxn00869: butyraldehyde:NAD+ oxidoreductase (CoA-acetylating) | NAD + CoA + Butanal -> NADH + H+ + Butyryl-CoA | cytosol | 1.2.1.10, 1.2.1.57 | - | -
rxn01201: 4-Hydroxybutanoate:NAD+ oxidoreductase | NADH + H+ + 4-Oxobutanoate -> NAD + 4-Hydroxybutanoate | cytosol | 1.1.1.61 | - | -
rxn03641: acetyl-CoA: 4-hydroxybutanoate CoA transferase | Acetyl-CoA + 4-Hydroxybutanoate <-> Acetate + 4-Hydroxybutyryl-CoA | cytosol | 2.8.3.- | - | -
rxn03642: 4-hydroxybutyryl-CoA dehydratase | 4-Hydroxybutyryl-CoA <-> H2O + 3-Butenoyl-CoA | cytosol | 4.2.1.120 | - | -
rxn02171: Vinylacetyl-CoA delta3-delta2-isomerase | 3-Butenoyl-CoA <-> Crotonyl-CoA | cytosol | 5.3.3.3 | - | -
rxn02527 | NADH + H+ + Butanal -> NAD + n-Butanol | cytosol | 1.1.1.- | - | -
rxn02528 | NADPH + H+ + Butanal <-> NADP + n-Butanol | cytosol | 1.1.1.- | - | -
rxn03468: 3-Butyn-1-al:NAD+ oxidoreductase | H2O + NAD + 3-Butyn-1-al -> NADH + 2 H+ + 3-Butynoate | cytosol | 1.2.1.3 | - | -